tRNA modification in Paraconexibacter antarcticus 02-257

Genome GCF_024220175.1 (Actinomycetota); 25 of 67 orthologous groups present.

- DusA, tRNA-dihydrouridine synthase (COG0042; EC 1.3.1.91): NBH00_RS09920 (WP_254573180.1, 341 aa)
- MiaA, tRNA A37 N6-isopentenylltransferase MiaA (COG0324; EC 2.5.1.75): NBH00_RS15660 (WP_254569528.1, 297 aa)
- MiaB, tRNA A37 methylthiotransferase MiaB (COG0621; EC 2.8.4.3): NBH00_RS15630 (WP_254569523.1, 451 aa)
- TsaB, tRNA A37 threonylcarbamoyladenosine modification protein TsaB (COG1214): NBH00_RS14095 (WP_254569231.1, 235 aa)
- TsaC, tRNA A37 threonylcarbamoyladenosine synthetase subunit TsaC/SUA5/YrdC (COG0009; EC 2.7.7.87): NBH00_RS06320 (WP_254572506.1, 207 aa)
- TsaD, tRNA A37 threonylcarbamoyltransferase TsaD (COG0533; EC 2.3.1.234): NBH00_RS14105 (WP_254569233.1, 334 aa)
- TsaE, tRNA A37 threonylcarbamoyladenosine biosynthesis protein TsaE (COG0802): NBH00_RS14090 (WP_254569230.1, 148 aa)
- Trm11, tRNA G10 N-methylase Trm11 (COG1041; EC 2.1.1.214): NBH00_RS06625 (WP_302182707.1, 375 aa)
- TrmD, tRNA G37 N-methylase TrmD (COG0336; EC 2.1.1.228): NBH00_RS17180 (WP_254569820.1, 232 aa)
- MnmA, tRNA U34 2-thiouridine synthase MnmA/TrmU, contains the PP-loop ATPase domain (COG0482; EC 2.8.1.13): NBH00_RS14285 (WP_254569267.1, 475 aa)
- PcnB, tRNA nucleotidyltransferase/poly(A) polymerase (COG0617; EC 2.7.7.72): NBH00_RS12465 (WP_254573642.1, 465 aa), NBH00_RS16210 (WP_254569635.1, 396 aa)
- SpoU, tRNA G18 (ribose-2'-O)-methylase SpoU (COG0566; EC 2.1.1.34): NBH00_RS01825 (WP_254571649.1, 250 aa), NBH00_RS10000 (WP_254573196.1, 315 aa), NBH00_RS13075 (WP_254569032.1, 234 aa)
- TadA, tRNA(Arg) A34 adenosine deaminase TadA (COG0590; EC 3.5.4.33): NBH00_RS20965 (WP_254570523.1, 162 aa)
- RluF, tRNA(Tyr)-35 pseudouridylate synthase RluF (COG1187): NBH00_RS17485 (WP_254569878.1, 235 aa)
- Tgt, Queuine/archaeosine tRNA-ribosyltransferase (COG0343; EC 2.4.2.29): NBH00_RS10510 (WP_254573290.1, 411 aa)
- TilS, tRNA(Ile)-lysidine synthase TilS/MesJ or tRNA-C32 2-thiocytidine synthase TtcA (COG0037; EC 6.3.4.19;EC 2.8.1.-): NBH00_RS06190 (WP_254572480.1, 322 aa)
- Trm4, tRNA-C34 or C48 C5-methylase Trm4/Trm9 (COG0144; EC:2.1.1.229;EC 2.1.1.-): NBH00_RS17415 (WP_254569864.1, 433 aa)
- TrmA, tRNA/tmRNA/rRNA uracil-C5-methylase, TrmA/RlmC/RlmD family (COG2265; EC 2.1.1.35;EC 2.1.1.189;EC 2.1.1.190): NBH00_RS00970 (WP_254571492.1, 465 aa)
- Dcm, tRNA-C38 C5-methylase DNMT2/TRDMT1 (COG0270; EC 2.1.1.204): NBH00_RS05285 (WP_254572303.1, 440 aa)
- CmoM, tRNA-U34 5-carboxymethoxyuridine methylase CmoM (COG2227; EC:2.1.1.-): NBH00_RS02115 (WP_254571706.1, 251 aa), NBH00_RS02400 (WP_302182684.1, 385 aa), NBH00_RS02415 (WP_254571762.1, 344 aa), NBH00_RS09140 (WP_254573028.1, 241 aa), NBH00_RS09155 (WP_254573031.1, 242 aa), NBH00_RS09775 (WP_254573152.1, 262 aa), NBH00_RS11610 (WP_254573483.1, 210 aa), NBH00_RS15075 (WP_254569415.1, 307 aa), NBH00_RS15135 (WP_254569427.1, 273 aa), NBH00_RS15140 (WP_254569428.1, 256 aa), NBH00_RS15155 (WP_254569431.1, 239 aa), NBH00_RS15165 (WP_254569433.1, 252 aa), NBH00_RS15765 (WP_254569549.1, 255 aa), NBH00_RS17365 (WP_254569856.1, 212 aa), NBH00_RS22720 (WP_254570852.1, 313 aa), NBH00_RS23005 (WP_254570907.1, 287 aa), NBH00_RS23170 (WP_254570938.1, 224 aa)
- TapT, tRNA-U47 aminocarboxypropyltransferase TapT (COG1187; EC:2.5.1.25): NBH00_RS17485 (WP_254569878.1, 235 aa)
- TrmL, tRNA(Leu) C34 or U34 (ribose-2'-O)-methylase TrmL, contains SPOUT domain (COG0219; EC 2.1.1.207): NBH00_RS19625 (WP_254570265.1, 161 aa)
- TrmR, tRNA 5-hydroxyU34 O-methylase TrmR/YrrM (COG4122; EC 2.1.1.-): NBH00_RS09275 (WP_254573055.1, 221 aa), NBH00_RS12280 (WP_254573608.1, 251 aa), NBH00_RS14075 (WP_254569227.1, 244 aa), NBH00_RS17805 (WP_254569939.1, 263 aa)
- TruA, tRNA-U38,U39,U40 pseudouridine synthase TruA (COG0101; EC 5.4.99.12): NBH00_RS04985 (WP_254572245.1, 238 aa)
- TruB, tRNA-U55 pseudouridine synthase TruB (COG0130; EC 5.4.99.25): NBH00_RS15480 (WP_254569493.1, 288 aa)
Not found in this genome: MiaE (COG4445), TcdA (COG1179), Bud32 (COG3642), Pcc1 (COG2892), TrmB (COG0220), MnmC (COG4121), MnmE (COG0486), MnmG (COG0445), QueA (COG0809), QueC (COG0603), QueD (COG0720), QueE (COG0602), QueFC (COG0780), QueG (COG1600), CCA1 (COG1746), Cgi121 (COG1617), Gcd14 (COG2519), Pus10 (COG1258), SEN2 (COG1676), SelU (COG2603), Tan1 (COG1818), Thg1 (COG4021), TiaS (COG1571), TmcA (COG1444), TmcAL (COG1323), Trl1 (COG5324), Trm5 (COG2520), Trm7 (COG0293), TrmFO (COG1206), TrmJ (COG0565), CmoB (COG0500), TrmK (COG2384), TrmN6 (COG4123), TrmO (COG1720), TrmY (COG1901), Trm1 (COG1867), Trm10 (COG2419), Trm14 (COG0116), TruD (COG0585), Tyw1 (COG0731), Tyw3 (COG1590),  (COG2117)
